Organism: Rhizobium esperanzae. Proteins placed by automatic annotation (unreviewed entries).

Sub-pathway: protoheme from protoporphyrin-IX
Step 1 of 1: protoporphyrin ferrochelatase (EC 4.98.1.1); coproporphyrin ferrochelatase (EC 4.99.1.9). Genes: hemH (GGE15_003017, A0A7W6XVM2)
  heme b + 2 H(+) = protoporphyrin IX + Fe(2+) [RHEA:22584]
  Fe-coproporphyrin III + 2 H(+) = coproporphyrin III + Fe(2+) [RHEA:49572]

Pathway: protoheme biosynthesis (porphyrin-containing compound metabolism) in Rhizobium esperanzae.
